Organism: Lupinus albus
Source: MapMan bin assignment (PLAZA 5.0)

Genes assigned to this bin (3):
- Lalb_Chr22g0354551
- Lalb_Chr00c04g0404511
- Lalb_Chr09g0322121

MapMan bin: Cell wall organisation > lignin > monolignol conjugation and polymerization > lignin peroxidase
Identifier: 21.6.2.3
Parent bin: Cell wall organisation > lignin > monolignol conjugation and polymerization
